One subsystem of AGORA2 Faecalitalea cylindroides ATCC 27803, a genome-scale metabolic model of Faecalitalea cylindroides ATCC 27803, version 2.01: 4 reactions and 4 genes.

- glyoxylate + H2O + NAD+ -> 2 H+ + NADH + oxalate(2-) in the cytosol. Glyoxylate Oxidase, encoded by HMPREF0367_RS05665. MetaNetX MNXR100304.
- H+ + (S)-lactaldehyde + NADH <-> (S)-propane-1,2-diol + NAD+ in the cytosol. lacaldehyde reductase (S-propane-1,2-diol forming) (EC 1.1.1.77), encoded by HMPREF0367_RS06950. Rhea 15936; KEGG R02258; MetaNetX MNXR95714.
- 2-Hydroxy-3-oxopropanoate + H+ + NADH -> D-glycerate + NAD+ in the cytosol. tartronate semialdehyde reductase irreversible, encoded by HMPREF0367_RS04825 or HMPREF0367_RS10115.
- 2-Hydroxy-3-oxopropanoate + H+ + NADPH <-> D-glycerate + NADP+ in the cytosol. tartronate semialdehyde reductase, NADP (EC 1.1.1.60), encoded by HMPREF0367_RS10115 or HMPREF0367_RS04825. MetaNetX MNXR6034.

Subsystem: Glyoxylate and dicarboxylate metabolism